# Cell cycle organisation > mitosis and meiosis > chromatin condensation > condensin I/II complex > component CAP-E2/SMC2

Organism: Zea mays
Source: MapMan bin assignment (PLAZA 5.0)

Genes assigned to this bin (1):
- LOC103650874 (structural maintenance of chromosomes protein 2-1)

Identifier: 13.3.1.1.2
Parent bin: Cell cycle organisation > mitosis and meiosis > chromatin condensation > condensin I/II complex
